Organism: Mus musculus
Source: Rat Genome Database Pathway Ontology annotations
Evidence codes: ISO sequence orthology

Genes annotated directly (1):
- Dpys (dihydropyrimidinase): ISO PMID:8307005

Pathway: pyrimidine degradation pathway
Those enzymatic reactions involved in the degradation of pyrimidines.
Identifier: PW:0000864
Parent terms: is a pyrimidine metabolic pathway
